Amino sugar and nucleotide sugar metabolism in Cryptococcus neoformans var. neoformans serotype D (strain B-3501A)
Subsystem of Path2Models BMID000000141997, a genome-scale metabolic model of Cryptococcus neoformans var. neoformans serotype D (strain B-3501A). It holds 31 reactions and 38 genes.
The model assigns no subsystems; reactions are grouped by the KEGG pathway of their KEGG reaction, so a group may be only a fragment of its pathway. Arrows are two-way because the pipeline did not curate directions.

reaction | equation | compartment | EC | gene rule | PMID
UDP-glucose:NAD+ 6-oxidoreductase | H2O + UDP-D-glucose(2-) + 2 NAD(+) <-> 3 H(+) + 2 NADH(2-) + UDP-alpha-D-glucuronate(3-) | intracellular | 1.1.1.22 | CNBI0390 | -
NADH:ferricytochrome-b5 oxidoreductase | 2 ferrocytochrome b5 + NAD(+) <-> NADH(2-) + 2 ferricytochrome b5 | intracellular | 1.6.2.2 | CNBB3150 or CNBL1180 or CNBM0240 | -
UDP-D-glucuronate carboxy-lyase (UDP-D-xylose-forming) | H(+) + UDP-alpha-D-glucuronate(3-) <-> CO(2) + UDP-alpha-D-xylose | intracellular | 4.1.1.35 | CNBG2210 | -
UDP-glucose 4-epimerase | UDP-D-glucose(2-) <-> UDP-alpha-D-galactose | intracellular | 5.1.3.2 | CNBA6570 or CNBM0520 | -
UDP-glucose:alpha-D-galactose-1-phosphate uridylyltransferase | alpha-D-galactose 1-phosphate(2-) + UDP-D-glucose(2-) <-> alpha-D-glucose 1-phosphate(2-) + UDP-alpha-D-galactose | intracellular | 2.7.7.12 | CNBB2060 or CNBM0540 | -
alpha-D-Glucose 1-phosphate 1,6-phosphomutase | alpha-D-glucose 6-phosphate(2-) <-> alpha-D-glucose 1-phosphate(2-) | intracellular | 5.4.2.10, 5.4.2.2, 5.4.2.5, 5.4.2.6, 5.4.2.8 | CNBN0410 | -
UTP:alpha-D-glucose-1-phosphate uridylyltransferase | H(+) + diphosphate(3-) + UDP-D-glucose(2-) <-> H(+) + UTP (3-) + alpha-D-glucose 1-phosphate(2-) | intracellular | 2.7.7.9 | CNBC3510 | -
UTP:N-acetyl-alpha-D-glucosamine-1-phosphate uridylyltransferase | H(+) + diphosphate(3-) + UDP-N-acetyl-alpha-D-glucosamine(2-) <-> H(+) + UTP (3-) + N-acetyl-alpha-D-glucosamine 1-phosphate(2-) | intracellular | 2.7.7.23 | CNBF3190 | -
N-Acetyl-D-glucosamine 1-phosphate 1,6-phosphomutase | N-acetyl-D-glucosamine 6-phosphate <-> N-acetyl-alpha-D-glucosamine 1-phosphate(2-) | intracellular | 5.4.2.3 | CNBE1070 | -
UTP:alpha-D-galactose-1-phosphate uridylyltransferase | H(+) + diphosphate(3-) + UDP-alpha-D-galactose <-> H(+) + UTP (3-) + alpha-D-galactose 1-phosphate(2-) | intracellular | 2.7.7.10 | CNBB2060 or CNBM0540 | -
ATP:D-galactose 1-phosphotransferase | H(+) + alpha-D-galactose 1-phosphate(2-) + ADP <-> ATP + D-galactopyranose | intracellular | 2.7.1.6 | CNBB1420 or CNBM0530 | -
N-Acetyl-D-glucosamine-6-phosphate amidohydrolase | H2O + N-acetyl-D-glucosamine 6-phosphate <-> acetate + 2-ammonio-2-deoxy-D-glucopyranose 6-phosphate(1-) | intracellular | 3.5.1.25 | CNBM1770 or CNBF1560 | -
L-glutamine:D-fructose-6-phosphate isomerase (deaminating) | L-glutamine zwitterion + beta-D-fructofuranose 6-phosphate(2-) <-> 2-ammonio-2-deoxy-D-glucopyranose 6-phosphate(1-) + L-glutamate | intracellular | 2.6.1.16 | CNBD3460 or CNBM0910 | -
D-glucosamine-6-phosphate aminohydrolase (ketol isomerizing) | H2O + 2-ammonio-2-deoxy-D-glucopyranose 6-phosphate(1-) <-> NH4(+) + beta-D-fructofuranose 6-phosphate(2-) | intracellular | 3.5.99.6 | CNBM0910 or CNBD3460 | -
alpha-D-Glucose 6-phosphate ketol-isomerase | beta-D-fructofuranose 6-phosphate(2-) <-> alpha-D-glucose 6-phosphate(2-) | intracellular | 5.3.1.9 | CNBB1690 | -
ATP:alpha-D-glucose 6-phosphotransferase | H(+) + alpha-D-glucose 6-phosphate(2-) + ADP <-> ATP + alpha-D-glucose | intracellular | 2.7.1.1, 2.7.1.2 | CNBB3020 or CNBL1350 | -
Polyphosphate:D-glucose 6-phosphotransferase | an oligophosphate + alpha-D-glucose <-> an oligophosphate + alpha-D-glucose 6-phosphate(2-) | intracellular | 2.7.1.63 | CNBB3020 or CNBL1350 | -
ATP:D-fructose 6-phosphotransferase | H(+) + ADP + beta-D-fructofuranose 6-phosphate(2-) <-> beta-D-fructofuranose + ATP | intracellular | 2.7.1.1, 2.7.1.4 | CNBB3020 or CNBL1350 | -
D-mannose-6-phosphate aldose-ketose-isomerase | beta-D-fructofuranose 6-phosphate(2-) <-> D-mannopyranose 6-phosphate(2-) | intracellular | 5.3.1.8 | CNBH2250 or CNBJ1720 | -
ATP:D-mannose 6-phosphotransferase | H(+) + D-mannopyranose 6-phosphate(2-) + ADP <-> D-mannopyranose + ATP | intracellular | 2.7.1.1, 2.7.1.7 | CNBB3020 or CNBL1350 | -
Protein-N(pai)-phosphohistidine:sugar N(pai)-phosphotransferase | 2 H(+) + D-mannopyranose 6-phosphate(2-) + Protein histidine <-> D-mannopyranose + Protein N(pi)-phospho-L-histidine | intracellular | 2.7.1.69 | CNBB3020 or CNBL1350 | -
D-mannose 6-phosphate 1,6-phosphomutase | alpha-D-mannose 1-phosphate(2-) <-> D-mannopyranose 6-phosphate(2-) | intracellular | 5.4.2.8 | CNBL0170 | -
acetyl-CoA:D-glucosamine-6-phosphate N-acetyltransferase | H(+) + CoA + N-acetyl-D-glucosamine 6-phosphate <-> acetyl-CoA(4-) + 2-ammonio-2-deoxy-D-glucopyranose 6-phosphate(1-) | intracellular | 2.3.1.4 | CNBF1560 or CNBM1770 | -
ATP:D-glucosamine 6-phosphotransferase | H(+) + 2-ammonio-2-deoxy-D-glucopyranose 6-phosphate(1-) + ADP <-> ATP + 2-ammonio-2-deoxy-D-glucopyranose | intracellular | 2.7.1.1, 2.7.1.59, 2.7.1.8 | CNBB3020 or CNBL1350 | -
chitobiose N-acetylglucosaminohydrolase | N,N'-diacetylchitobiose + H2O <-> 2 N-acetyl-D-glucosamine | intracellular | 3.2.1.52 | CNBF1200 | -
D-Mannitol:NAD+ 2-oxidoreductase | H2O + chitin <-> N-acetyl-D-glucosamine + chitin | intracellular | 3.2.1.14 | CNBG3060 | -
[1,4-(N-Acetyl-beta-D-glucosaminyl)]n glycanohydrolase | H2O + chitin <-> N-acetyl-D-glucosaminide + chitin | intracellular | 3.2.1.14 | CNBG3060 | -
UDP-N-acetyl-D-glucosamine:chitin 4-beta-N-acetylglucosaminyl-transferase | UDP + chitin <-> UDP-N-acetyl-alpha-D-glucosamine(2-) + chitin | intracellular | 2.4.1.16 | CNBA5110 or CNBC7160 or CNBE3240 or CNBF3100 or CNBG0060 or CNBG2250 or CNBL2270 or CNBN2150 | -
GTP:alpha-D-mannose-1-phosphate guanylyltransferase | H(+) + GTP + alpha-D-mannose 1-phosphate(2-) <-> diphosphate(3-) + GDP-alpha-D-mannose | intracellular | 2.7.7.13 | CNBC4190 or CNBG2190 | -
GDP:D-mannose-1-phosphate guanylyltransferase | H(+) + GDP-alpha-D-mannose + phosphate <-> H(+) + GDP(2-) + alpha-D-mannose 1-phosphate(2-) | intracellular | 2.7.7.22 | CNBC4190 or CNBG2190 | -
alpha-L-arabinan arabinofuranohydrolase | H2O + Arabinan <-> L-arabinopyranose + Arabinan | intracellular | 3.2.1.55 | CNBL0020 | -